Organism: Zoysia japonica ssp. nagirizaki
Source: MapMan bin assignment (PLAZA 5.0)

Genes assigned to this bin (2):
- Zjn_sc00002.1.g04170.1.sm.mkhc
- Zjn_sc00003.1.g02910.1.sm.mkhc

MapMan bin: Lipid metabolism > lipid degradation > fatty acid degradation > glyoxylate cycle > acetate-malate shunt > peroxisomal acetyl-CoA synthetase (ACN/BZU)
Identifier: 5.7.3.6.6.1
Parent bin: Lipid metabolism > lipid degradation > fatty acid degradation > glyoxylate cycle > acetate-malate shunt
